Chromatin organisation > post-translational histone modification > histone acetylation > HD1-type histone deacetylase family > class-I histone deacetylase activities > SNL-HDA19 histone deacetylase complex > associated component AFR
Oryza sativa Japonica Group, MapMan bin assignment (MapMan store resource 541)

Identifier: 12.3.2.3.1.2.4
Parent bin: Chromatin organisation > post-translational histone modification > histone acetylation > HD1-type histone deacetylase family > class-I histone deacetylase activities > SNL-HDA19 histone deacetylase complex

Genes assigned to this bin (3):
- LOC4331195 (uncharacterized LOC4331195)
- LOC4335053 (uncharacterized LOC4335053)
- LOC4348437 (uncharacterized LOC4348437)
